A KEGG organism pathway
Organism: Camelus bactrianus (Bactrian camel) (Eukaryotes > Animals > Mammals > Artiodactyla)
Derived from the reference map by orthology, which does not show that the pathway is active here.

Interactions and regulation (reference wiring, genes placed by orthology):
- HIF1A induces expression of CD274.
- EGF activates EGFR.
- EGFR activates HRAS/KRAS/NRAS and PIK3CA group (PIK3CA, PIK3CB, PIK3CD, PIK3R1, PIK3R3, PIK3R2).
- PIK3CA group activates Phosphatidylinositol-3,4,5-trisphosphate.
- Phosphatidylinositol-3,4,5-trisphosphate activates AKT2/AKT1/AKT3.
- AKT2/AKT1/AKT3 activates CHUK/IKBKB/IKBKG by phosphorylation.
- AKT2/AKT1/AKT3 indirectly activates MTOR.
- MTOR activates RPS6KB1/RPS6KB2 by phosphorylation.
- CHUK/IKBKB/IKBKG phosphorylates NFKBIB/NFKBIA/NFKBIE.
- NFKBIB/NFKBIA/NFKBIE dissociates from NFKB1/RELA.
- NFKB1/RELA induces expression of CD274.
- HRAS/KRAS/NRAS activates RAF1.
- RAF1 activates MAP2K1/MAP2K2 by phosphorylation.
- MAP2K1/MAP2K2 activates MAPK1/MAPK3 by phosphorylation.
- MAPK1/MAPK3 activates FOS/JUN.
- FOS/JUN induces expression of CD274.
- EML4/ALK activates HRAS/KRAS/NRAS and PIK3CA group.
- PTEN has lost its interaction with Phosphatidylinositol-3,4,5-trisphosphate.
- IFNG activates IFNGR1/IFNGR2.
- IFNGR1/IFNGR2 activates HRAS/KRAS/NRAS, PIK3CA group and JAK1/JAK2.
- JAK1/JAK2 activates STAT1/STAT3 by phosphorylation.
- STAT1/STAT3 induces expression of CD274.
- TLR2/TLR4/TLR9 activates the complex of MYD88 + TIRAP and the complex of TICAM1 + TICAM2.
- The complex of MYD88 + TIRAP indirectly activates TRAF6.
- TRAF6 indirectly activates MAP2K1/MAP2K2.
- MAPK1/MAPK3 activates NFATC1/NFATC2/NFATC3.
- NFATC1/NFATC2/NFATC3 induces expression of CD274.
- The complex of TICAM1 + TICAM2 indirectly activates CHUK/IKBKB/IKBKG.
- NFKB1/RELA dissociates from NFKBIB/NFKBIA/NFKBIE.
- CD274 activates PDCD1.
- PDCD1 binds PTPN6/PTPN11/105071204 [PTPN11].
- PTPN6/PTPN11/105071204 [PTPN11] indirectly induces expression of BATF3/BATF2/BATF.
- PTPN6/PTPN11/105071204 [PTPN11] indirectly inhibits CSNK2A1/CSNK2A2/CSNK2B.
- PTPN6/PTPN11/105071204 [PTPN11] inhibits PRKCQ.
- PTPN6/PTPN11/105071204 [PTPN11] inhibits PIK3CA group, ZAP70 and MAPK1/MAPK3 by dephosphorylation.
- CSNK2A1/CSNK2A2/CSNK2B inhibits PTEN.
- PTEN inhibits Phosphatidylinositol-3,4,5-trisphosphate by dephosphorylation.
- ZAP70 activates LAT by phosphorylation.
- LAT binds PLCG1.
- PLCG1 activates D-myo-Inositol 1,4,5-trisphosphate and Diacylglycerol.
- Diacylglycerol activates RASGRP1.
- RASGRP1 activates HRAS/KRAS/NRAS.
- MAPK1/MAPK3 activates FOS/JUN by phosphorylation.
- AKT2/AKT1/AKT3 activates JUN.
- JUN activates FOS/JUN.
- PRKCQ activates NFKB1/RELA.
- CD4 binds LCK.
- LCK activates ZAP70 by phosphorylation.
- CD247 indirectly activates PIK3CA group.
- CD247 activates MAP3K3.
- MAP3K3 activates MAP2K3 and MAP2K6 by phosphorylation.
- MAP2K6 activates MAPK13 group (MAPK13, MAPK14, MAPK12, MAPK11) by phosphorylation.
- MAP2K3 activates MAPK13 group by phosphorylation.
- Calcium cation activates PPP3CA/PPP3CC/PPP3CB and RASGRP1.
- PPP3CA/PPP3CC/PPP3CB activates NFATC2/NFATC1/NFATC3 by dephosphorylation.
- CD28 activates PIK3CA group and PRKCQ.

Genes:
- PIK3CA (105063312): LOW QUALITY PROTEIN: phosphatidylinositol 4,5-bisphosphate 3-kinase catalytic subunit alpha isoform [K00922; EC 2.7.1.153]
- PIK3CB (105066839): LOW QUALITY PROTEIN: phosphatidylinositol 4,5-bisphosphate 3-kinase catalytic subunit beta isoform [K00922; EC 2.7.1.153]
- PIK3CD (105071167): LOW QUALITY PROTEIN: phosphatidylinositol 4,5-bisphosphate 3-kinase catalytic subunit delta isoform [K00922; EC 2.7.1.153]
- PTEN (105081861): phosphatidylinositol 3,4,5-trisphosphate 3-phosphatase and dual-specificity protein phosphatase PTEN [K01110; EC 3.1.3.16, 3.1.3.48, 3.1.3.67]
- PLCG1 (105071939): 1-phosphatidylinositol 4,5-bisphosphate phosphodiesterase gamma-1 [K01116; EC 3.1.4.11]
- NFKB1 (105067913): nuclear factor NF-kappa-B p105 subunit isoform X1 [K02580]
- NFKBIB (105062826): NF-kappa-B inhibitor beta [K02581]
- PIK3R1 (105064416): phosphatidylinositol 3-kinase regulatory subunit alpha [K02649]
- PIK3R3 (105065663): phosphatidylinositol 3-kinase regulatory subunit gamma [K02649]
- PIK3R2 (105082679): phosphatidylinositol 3-kinase regulatory subunit beta [K02649]
- HRAS (105069943): GTPase HRas isoform X1 [K02833]
- CSNK2A1 (105073602): casein kinase II subunit alpha [K03097; EC 2.7.11.1]
- CSNK2A2 (105078670): casein kinase II subunit alpha' [K03097; EC 2.7.11.1]
- CSNK2B (105074066): casein kinase II subunit beta isoform X1 [K03115]
- TRAF6 (105076500): TNF receptor-associated factor 6 [K03175; EC 2.3.2.27]
- PPP3CA (105067906): serine/threonine-protein phosphatase 2B catalytic subunit alpha isoform [K04348; EC 3.1.3.16]
- PPP3CC (105068979): serine/threonine-protein phosphatase 2B catalytic subunit gamma isoform isoform X1 [K04348; EC 3.1.3.16]
- PPP3CB (105075369): serine/threonine-protein phosphatase 2B catalytic subunit beta isoform isoform X1 [K04348; EC 3.1.3.16]
- RASGRP1 (105076883): RAS guanyl-releasing protein 1 [K04350]
- EGF (105067960): pro-epidermal growth factor isoform X1 [K04357]
- EGFR (105067674): epidermal growth factor receptor [K04361; EC 2.7.10.1]
- RAF1 (105067475): RAF proto-oncogene serine/threonine-protein kinase isoform X1 [K04366; EC 2.7.11.1]
- MAP2K1 (105069422): dual specificity mitogen-activated protein kinase kinase 1 [K04368; EC 2.7.12.2]
- MAP2K2 (105078209): dual specificity mitogen-activated protein kinase kinase 2 [K04369; EC 2.7.12.2]
- MAPK1 (105069349): mitogen-activated protein kinase 1 [K04371; EC 2.7.11.24]
- MAPK3 (105082839): mitogen-activated protein kinase 3 [K04371; EC 2.7.11.24]
- FOS (105075289): proto-oncogene c-Fos [K04379]
- MAP3K3 (105069789): mitogen-activated protein kinase kinase kinase 3 [K04421; EC 2.7.11.25]
- MAP2K3 (105084150): dual specificity mitogen-activated protein kinase kinase 3 [K04432; EC 2.7.12.2]
- MAP2K6 (105063918): dual specificity mitogen-activated protein kinase kinase 6 isoform X1 [K04433; EC 2.7.12.2]
- MAPK13 (105064175): mitogen-activated protein kinase 13 [K04441; EC 2.7.11.24]
- MAPK14 (105064176): mitogen-activated protein kinase 14 isoform X1 [K04441; EC 2.7.11.24]
- MAPK12 (105070806): mitogen-activated protein kinase 12 isoform X1 [K04441; EC 2.7.11.24]
- MAPK11 (105070807): mitogen-activated protein kinase 11 [K04441; EC 2.7.11.24]
- NFATC1 (105069046): nuclear factor of activated T-cells, cytoplasmic 1 [K04446]
- JAK2 (105079173): tyrosine-protein kinase JAK2 [K04447; EC 2.7.10.2]
- JUN (105071674): transcription factor AP-1 [K04448]
- AKT2 (105062855): RAC-beta serine/threonine-protein kinase [K04456; EC 2.7.11.1]
- AKT1 (105079975): RAC-alpha serine/threonine-protein kinase [K04456; EC 2.7.11.1]
- AKT3 (105083596): RAC-gamma serine/threonine-protein kinase [K04456; EC 2.7.11.1]
- CHUK (105081887): inhibitor of nuclear factor kappa-B kinase subunit alpha [K04467; EC 2.7.11.10]
- IFNG (105081344): interferon gamma [K04687]
- RPS6KB1 (105065845): ribosomal protein S6 kinase beta-1 isoform X1 [K04688; EC 2.7.11.1]
- RPS6KB2 (105070333): ribosomal protein S6 kinase beta-2 isoform X1 [K04688; EC 2.7.11.1]
- STAT3 (105080116): signal transducer and activator of transcription 3 [K04692]
- MYD88 (105061728): myeloid differentiation primary response protein MyD88 isoform X1 [K04729]
- NFKBIA (105079152): NF-kappa-B inhibitor alpha [K04734]
- RELA (105070689): transcription factor p65 [K04735]
- ALK (105063892): ALK tyrosine kinase receptor [K05119; EC 2.7.10.1]
- IFNGR1 (105077267): interferon gamma receptor 1 isoform X1 [K05132]
- IFNGR2 (105070232): interferon gamma receptor 2 [K05133]
- TIRAP (105074212): toll-interleukin 1 receptor (TIR) domain-containing adaptor protein [K05403]
- TICAM2 (105082043): TRIF-related adaptor molecule [K05409]
- PTPN6 (105075198): tyrosine-protein phosphatase non-receptor type 6 [K05697; EC 3.1.3.48]
- TICAM1 (105078232): TIR domain-containing adapter molecule 1 [K05842]
- LCK (105066766): tyrosine-protein kinase Lck [K05856; EC 2.7.10.2]
- NFKBIE (105083826): NF-kappa-B inhibitor epsilon [K05872]
- CD3D (105067818): T-cell surface glycoprotein CD3 delta chain [K06450]
- CD3E (105067821): T-cell surface glycoprotein CD3 epsilon chain [K06451]
- CD3G (105067817): T-cell surface glycoprotein CD3 gamma chain isoform X1 [K06452]
- CD247 (105068057): T-cell surface glycoprotein CD3 zeta chain isoform X1 [K06453]
- CD4 (105071091): T-cell surface glycoprotein CD4 [K06454]
- CD28 (105082279): T-cell-specific surface glycoprotein CD28 [K06470]
- PDCD1 (105063518): programmed cell death protein 1 isoform X1 [K06744]
- CD274 (105073406): programmed cell death 1 ligand 1 isoform X1 [K06745]
- MTOR (105070974): serine/threonine-protein kinase mTOR [K07203; EC 2.7.11.1]
- IKBKB (105071245): inhibitor of nuclear factor kappa-B kinase subunit beta [K07209; EC 2.7.11.10]
- IKBKG (105076053): NF-kappa-B essential modulator [K07210]
- IKBKG (105076396): inhibitor of nuclear factor kappa-B kinase subunit gamma [K07210]
- 105071204: tyrosine-protein phosphatase non-receptor type 6-like [K07293; EC 3.1.3.48]
- PTPN11 (105080590): tyrosine-protein phosphatase non-receptor type 11 isoform X1 [K07293; EC 3.1.3.48]
- ZAP70 (105072189): tyrosine-protein kinase ZAP-70 [K07360; EC 2.7.10.2]
- LAT (105082855): linker for activation of T cells family member 1 [K07362]
- KRAS (105062297): GTPase KRas [K07827]
- NRAS (105079555): GTPase NRas [K07828]
- HIF1A (105074647): hypoxia-inducible factor 1-alpha [K08268]
- BATF3 (105064532): basic leucine zipper transcriptional factor ATF-like 3 [K09034]
- BATF2 (105070659): basic leucine zipper transcriptional factor ATF-like 2 isoform X1 [K09034]
- BATF (105075305): basic leucine zipper transcriptional factor ATF-like [K09034]
- TLR2 (105079727): toll-like receptor 2 isoform X1 [K10159]
- TLR4 (105070721): LOW QUALITY PROTEIN: toll-like receptor 4 [K10160]
- TLR9 (105080186): toll-like receptor 9 [K10161]
- JAK1 (105064618): tyrosine-protein kinase JAK1 isoform X1 [K11217; EC 2.7.10.2]
- STAT1 (105063982): signal transducer and activator of transcription 1-alpha/beta isoform X1 [K11220]
- EML4 (105078997): echinoderm microtubule-associated protein-like 4 isoform X1 [K15420]
- NFATC2 (105071843): nuclear factor of activated T-cells, cytoplasmic 2 [K17332]
- NFATC3 (105074856): nuclear factor of activated T-cells, cytoplasmic 3 [K17333]
- PRKCQ (105074303): protein kinase C theta type [K18052; EC 2.7.11.13]

This pathway is PD-L1 expression and PD-1 checkpoint pathway in cancer - Camelus bactrianus (Bactrian camel).
KEGG pathway cbai05235
Class: Human Diseases > Cancer: overview
